Phenylacetate degradation in Deinococcus peraridilitoris DSM 19664

Class: Aromatic compound metabolism. Proteins placed by automatic annotation (unreviewed entries).

Member: phenylacetate--CoA ligase (EC 6.2.1.30). Genes: Deipe_2710 (L0A596)
  2-phenylacetate + ATP + CoA = phenylacetyl-CoA + AMP + diphosphate [RHEA:20956]
